MapMan bin: Protein modification > cysteine disulfide formation > mitochondrion > sulfhydryl oxidase (ERV1)
Species: Brassica napus
Database: MapMan bin assignment (PLAZA 5.0)
Identifier: 18.12.3.1
Parent bin: Protein modification > cysteine disulfide formation > mitochondrion

Genes assigned to this bin (2):
- A08p03510
- C03p89340
